# stra6
Organism: Xenopus tropicalis

Ligands in cell-cell communication lists:
1. rbp4: listed by ConnectomeDB2025; inferred from the human pair; PMID 23959802